One subsystem of EMBL GEMs Tessaracoccus bendigoensis DSM 12906, a genome-scale metabolic model of Tessaracoccus bendigoensis DSM 12906: 4 reactions and 3 genes.
The model file names no subsystems; reactions are grouped by the subsystem or pathway that their identifiers have in BiGG, VMH, KEGG or MetaCyc, so a group may be only a fragment of its pathway.

1. NADH dehydrogenase
   3 H+ [cytosol] + NADH [cytosol] + Ubiquinone [cytosol] => NAD+ [cytosol] + 2 H+ [extracellular space] + Ubiquinol [cytosol]
   Genes: WP_073186444.1

2. Outer Membrane Cytochrome Periplasmic Cytochrome redox (electrons in)
   Outer Membrane Cytochrome c type reduced 1(low potential) [extracellular space] + Periplasmic cytochromes c type oxidized [periplasm] => Outer Membrane Cytochrome c type oxidized (low potential) [extracellular space] + Periplasmic cytochromes c type - reduced [periplasm]

3. Ferredoxin NADPH linked hydrogenase
   2 H2 + NADP+ + Ferredoxin (oxidized form 4:2) <=> 3 H+ + NADPH + Ferredoxin (reduced form 4:2)  (cytosol)

4. NAD:FAD oxidoreductase
   FADH2 + 2 NAD+ + Ferredoxin (reduced form 4:2) <=> FAD + 2 NADH + Ferredoxin (oxidized form 4:2)  (cytosol)
   Genes: WP_073188094.1 and WP_073188096.1

Subsystem: Energy Metabolism